Pathway: Citrate cycle (TCA cycle) - Polynucleobacter antarcticus
KEGG pathway pani00020
Organism: Polynucleobacter antarcticus (Prokaryotes > Bacteria > Betaproteobacteria > Polynucleobacter)
Derived from the reference map by orthology, which does not show that the pathway is active here.
Only part of this genome's gene assignments is listed here.
Class: Metabolism > Carbohydrate metabolism

The citrate cycle (TCA cycle, Krebs cycle) is an important aerobic pathway for the final steps of the oxidation of carbohydrates and fatty acids. The cycle starts with acetyl-CoA, the activated form of acetate, derived from glycolysis and pyruvate oxidation for carbohydrates and from beta oxidation of fatty acids. The two-carbon acetyl group in acetyl-CoA is transferred to the four-carbon compound of oxaloacetate to form the six-carbon compound of citrate. In a series of reactions two carbons in citrate are oxidized to CO2 and the reaction pathway supplies NADH for use in the oxidative phosphorylation and other metabolic processes. The pathway also supplies important precursor metabolites including 2-oxoglutarate. At the end of the cycle the remaining four-carbon part is transformed back to oxaloacetate. According to the genome sequence data, many organisms seem to lack genes for the full cycle, but contain genes for specific segments.

Citrate cycle, second carbon oxidation, 2-oxoglutarate => oxaloacetate (module M00011, complete in this genome):
1) 2-Oxoglutarate + Enzyme N6-(lipoyl)lysine => [Dihydrolipoyllysine-residue succinyltransferase] S-succinyldihydrolipoyllysine. 2-Oxoglutarate + Thiamin diphosphate <=> 3-Carboxy-1-hydroxypropyl-ThPP + CO2 (R00621, EC 1.2.4.2). Catalysed by 2-oxoglutarate dehydrogenase E1 component: sucA (DCO16_06465). Then: 3-Carboxy-1-hydroxypropyl-ThPP + Enzyme N6-(lipoyl)lysine <=> [Dihydrolipoyllysine-residue succinyltransferase] S-succinyldihydrolipoyllysine + Thiamin diphosphate (R03316, EC 1.2.4.2). Catalysed by 2-oxoglutarate dehydrogenase E1 component: sucA. Alternatively: 2-Oxoglutarate + Enzyme N6-(lipoyl)lysine <=> [Dihydrolipoyllysine-residue succinyltransferase] S-succinyldihydrolipoyllysine + CO2 (R01700, EC 1.2.4.2). Catalysed by 2-oxoglutarate dehydrogenase E1 component: sucA.
2) [Dihydrolipoyllysine-residue succinyltransferase] S-succinyldihydrolipoyllysine <=> Succinyl-CoA + Enzyme N6-(dihydrolipoyl)lysine. Reaction R02570.
3) Enzyme N6-(dihydrolipoyl)lysine <=> Enzyme N6-(lipoyl)lysine. Enzyme N6-(dihydrolipoyl)lysine + NAD+ <=> Enzyme N6-(lipoyl)lysine + NADH + H+ (R07618, EC 1.8.1.4). Catalysed by dihydrolipoyl dehydrogenase: lpdA (DCO16_05015), lpdA (DCO16_06455).
4) Succinyl-CoA <=> Succinate. ATP + Succinate + CoA <=> ADP + Orthophosphate + Succinyl-CoA (R00405, EC 6.2.1.5). Catalysed by succinyl-CoA synthetase alpha subunit: DCO16_09820; succinyl-CoA synthetase beta subunit: DCO16_09825.
5) Succinate <=> Fumarate. Quinone + Succinate <=> Hydroquinone + Fumarate (R02164, EC 1.3.5.1). Catalysed by succinate dehydrogenase flavoprotein subunit: DCO16_05135; succinate dehydrogenase iron-sulfur subunit: sdhB (DCO16_05140); succinate dehydrogenase cytochrome b subunit: sdhC (DCO16_05125); succinate dehydrogenase membrane anchor subunit: sdhD (DCO16_05130); succinate dehydrogenase flavoprotein subunit: DCO16_07905; succinate dehydrogenase iron-sulfur subunit: DCO16_07930; succinate dehydrogenase subunit D: sdhC (DCO16_07920).
6) Fumarate <=> (S)-Malate. Reaction R01082.
7) (S)-Malate => Oxaloacetate. Reaction R00342 or R00361.

Pyruvate oxidation, pyruvate => acetyl-CoA (module M00307, complete in this genome):
1) Pyruvate + Thiamin diphosphate => 2-(alpha-Hydroxyethyl)thiamine diphosphate. Pyruvate + Thiamin diphosphate <=> 2-(alpha-Hydroxyethyl)thiamine diphosphate + CO2 (R00014, EC 1.2.4.1). Catalysed by pyruvate dehydrogenase E1 component: aceE (DCO16_05005).
2) 2-(alpha-Hydroxyethyl)thiamine diphosphate + Enzyme N6-(lipoyl)lysine <=> [Dihydrolipoyllysine-residue acetyltransferase] S-acetyldihydrolipoyllysine + Thiamin diphosphate (R03270, EC 1.2.4.1). Catalysed by pyruvate dehydrogenase E1 component: aceE.
3) [Dihydrolipoyllysine-residue acetyltransferase] S-acetyldihydrolipoyllysine <=> Acetyl-CoA + Enzyme N6-(dihydrolipoyl)lysine. Acetyl-CoA + Enzyme N6-(dihydrolipoyl)lysine <=> CoA + [Dihydrolipoyllysine-residue acetyltransferase] S-acetyldihydrolipoyllysine (R02569, EC 2.3.1.12). Catalysed by pyruvate dehydrogenase E2 component (dihydrolipoyllysine-residue acetyltransferase): aceF (DCO16_05010).
Alternative to steps 1-3: Pyruvate => Acetyl-CoA. Pyruvate + CoA + NAD+ <=> Acetyl-CoA + CO2 + NADH + H+ (R00209, EC 1.2.1.104). Catalysed by pyruvate dehydrogenase E1 component: aceE; dihydrolipoyl dehydrogenase: lpdA; pyruvate dehydrogenase E2 component (dihydrolipoyllysine-residue acetyltransferase): aceF.
4) Enzyme N6-(dihydrolipoyl)lysine <=> Enzyme N6-(lipoyl)lysine. Reaction R07618 (lpdA), as in step 3 of module M00011.

Citrate cycle, first carbon oxidation, oxaloacetate => 2-oxoglutarate (module M00010, complete in this genome):
1) Oxaloacetate + Acetyl-CoA <=> Citrate. Citrate + CoA <=> Acetyl-CoA + H2O + Oxaloacetate (R00351, EC 2.3.3.1). Catalysed by citrate synthase: gltA (DCO16_05150).
2) Citrate <=> Isocitrate. Citrate <=> cis-Aconitate + H2O (R01325, EC 4.2.1.3). Catalysed by aconitate hydratase 2 / 2-methylisocitrate dehydratase: acnB (DCO16_05645). Then: Isocitrate <=> cis-Aconitate + H2O (R01900, EC 4.2.1.3). Catalysed by aconitate hydratase 2 / 2-methylisocitrate dehydratase: acnB. Alternatively: Citrate <=> Isocitrate (R01324, EC 4.2.1.3). Catalysed by aconitate hydratase 2 / 2-methylisocitrate dehydratase: acnB.
3) Isocitrate => 2-Oxoglutarate. Reaction R01899 then R00268 or R00267 or R00709.

Modules complete in this genome:
Citrate cycle, first carbon oxidation, oxaloacetate => 2-oxoglutarate (M00010)
Citrate cycle, second carbon oxidation, 2-oxoglutarate => oxaloacetate (M00011)
Gluconeogenesis, oxaloacetate => fructose-6P (M00003)
Pyruvate oxidation, pyruvate => acetyl-CoA (M00307)
